A KEGG organism pathway
Organism: Cytophaga hutchinsonii (Prokaryotes > Bacteria > Bacteroidota > Cytophaga)
Genes are placed on KEGG's reference pathway by orthology. The organism may not use every step.

## Reactions
- trans-3-Chloro-2-propene-1-ol => trans-3-Chloroallyl aldehyde. trans-3-Chloro-2-propene-1-ol + NAD+ <=> trans-3-Chloroallyl aldehyde + NADH + H+ (R05233, EC 1.1.1.1). Catalysed by S-(hydroxymethyl)glutathione dehydrogenase / alcohol dehydrogenase: adhP (CHU_1246).
- cis-3-Chloro-2-propene-1-ol => cis-3-Chloroallyl aldehyde. cis-3-Chloro-2-propene-1-ol + NAD+ <=> cis-3-Chloroallyl aldehyde + NADH + H+ (R05234, EC 1.1.1.1). Catalysed by S-(hydroxymethyl)glutathione dehydrogenase / alcohol dehydrogenase: adhP.

Name of this pathway: Chloroalkane and chloroalkene degradation - Cytophaga hutchinsonii
KEGG pathway chu00625
Class: Metabolism > Xenobiotics biodegradation and metabolism
